# Sulfur metabolism - Legionella jordanis
KEGG pathway ljr00920
Organism: Legionella jordanis (Prokaryotes > Bacteria > other Gammaproteobacteria > Legionella)
Derived from the reference map by orthology, which does not show that the pathway is active here.
Class: Metabolism > Energy metabolism

Sulfur is an essential element for life and the metabolism of organic sulfur compounds plays an important role in the global sulfur cycle. Sulfur occurs in various oxidation states ranging from +6 in sulfate to -2 in sulfide (H2S). Sulfate reduction can occur in both an energy consuming assimilatory pathway and an energy producing dissimilatory pathway. The assimilatory pathway, which is found in a wide range of organisms, produces reduced sulfur compounds for the biosynthesis of S-containing amino acids and does not lead to direct excretion of sulfide. In the dissimilatory pathway, which is restricted to obligatory anaerobic bacterial and archaeal lineages, sulfate (or sulfur) is the terminal electron acceptor of the respiratory chain producing large quantities of inorganic sulfide. Both pathways start from the activation of sulfate by reaction with ATP to form adenylyl sulfate (APS). In the assimilatory pathway APS is converted to 3'-phosphoadenylyl sulfate (PAPS) and then reduced to sulfite, and sulfite is further reduced to sulfide by the assimilatory sulfite reductase. In the dissimilatory pathway APS is directly reduced to sulfite, and sulfite is further reduced to sulfide by the dissimilatory sulfite reductase. The capacity for oxidation of sulfur is quite widespread among bacteria and archaea, comprising phototrophs and chemolithoautotrophs. The SOX (sulfur-oxidation) system is a well-known sulfur oxidation pathway and is found in both photosynthetic and non-photosynthetic sulfur-oxidizing bacteria. Green sulfur bacteria and purple sulfur bacteria carry out anoxygenic photosynthesis with reduced sulfur compounds such as sulfide and elemental sulfur, as well as thiosulfate (in some species with the SOX system), as the electron donor for photoautotrophic growth. In some chemolithoautotrophic sulfur oxidizers (such as Thiobacillus denitrificans), it has been suggested that dissimilatory sulfur reduction enzymes operate in the reverse direction, forming a sulfur oxidation pathway from sulfite to APS and then to sulfate.

Reactions:
- O-Acetyl-L-serine + Hydrogen sulfide => L-Cysteine. O-Acetyl-L-serine + Hydrogen sulfide <=> L-Cysteine + Acetate (R00897, EC 2.5.1.47). Catalysed by cysteine synthase: cysK (NCTC11533_02762).
- 3'-Phosphoadenylyl sulfate => Adenylyl sulfate. 3'-Phosphoadenylyl sulfate + H2O <=> Adenylyl sulfate + Orthophosphate (R00508, EC 3.1.3.7). Catalysed by 3'(2'), 5'-bisphosphate nucleotidase: suhB_2 (NCTC11533_01755).
